One subsystem of EMBL GEMs Halorhodospira halophila SL1, a genome-scale metabolic model of Halorhodospira halophila SL1: 7 reactions and 2 genes.
The model file names no subsystems; reactions are grouped by the subsystem or pathway that their identifiers have in BiGG, VMH, KEGG or MetaCyc, so a group may be only a fragment of its pathway.

1. 4 hydroxyphenylacetate 3 monooxygenase FADH2, EC 1.14.14.9
   FADH2 + O2 + 4-Hydroxyphenylacetate -> FAD + H2O + 3-4-Dihydroxyphenylacetate  (cytosol)
   Genes: WP_011812951.1

2. 3 4 dihydroxyphenylacetate 2 3 dioxygenase, EC 1.13.11.15
   O2 + 3-4-Dihydroxyphenylacetate -> H+ + 2-Hydroxy-5-carboxymethylmuconate-Semialdehyde  (cytosol)

3. 4 carboxy 2 hydroxymuconate 6 semialdehyde dehydrogenase, EC 1.2.1.60
   H2O + NAD+ + 2-Hydroxy-5-carboxymethylmuconate-Semialdehyde -> 2 H+ + NADH + 5-Carboxymethyl-2-hydroxymuconate  (cytosol)

4. 5 carboxymethyl 2 hydroxymuconate delta isomerase, EC 5.3.3.10
   5-Carboxymethyl-2-hydroxymuconate -> 5-Carboxy-2-oxohept-3-enedioate  (cytosol)

5. 5 carboxy 2 oxohept 3 enedioate decarboxylation
   H+ + 5-Carboxy-2-oxohept-3-enedioate -> CO2 + 2-Hydroxyhepta-2-4-dienedioate  (cytosol)
   Genes: WP_011814234.1

6. 2hh24dd hydratase
   H2O + 2-Hydroxyhepta-2-4-dienedioate -> 4-Hydroxy-2-ketopimelate  (cytosol)

7. 4h2kpi Lyase, EC 4.1.2.52
   4-Hydroxy-2-ketopimelate -> Pyruvate + Succinic semialdehyde  (cytosol)

Genes: WP_011812951.1, WP_011814234.1

Subsystem: 4 hydroxyphenylacetate catabolism